MapMan bin: Cell wall organisation > pectin > rhamnogalacturonan I > modification and degradation > rhamnogalacturonan-I O-acetyltransferase (TBL)
Species: Zea mays
Database: MapMan bin assignment (MapMan store resource 537)
Identifier: 21.3.2.2.2
Parent bin: Cell wall organisation > pectin > rhamnogalacturonan I > modification and degradation

Genes assigned to this bin (2):
- LOC100383586 (putative DUF231 domain containing family protein)
- LOC103651681 (protein trichome birefringence-like 11)
